Flp/Tad pili in Thermodesulfomicrobium WS

Genome GCF_027925145.1 (Thermodesulfobacteriota); 1 of 12 orthologous groups present.

- TadD, Flp/Tad pilus assembly pilotin TadD, contains TPR repeats (COG5010): QMF81_RS07540 (WP_281750160.1, 559 aa)
Not found in this genome: CpaA (COG4960), CpaB (COG3745), CpaC (COG4964), CpaE (COG4963), CpaF (COG4962), Flp (COG3847), RcpB (COG6008), TadB (COG4965), TadC (COG2064), TadE (COG4961), TadF (COG6007)
